Organism: Arenimonas donghaensis DSM 18148 = HO3-R19. Proteins placed by automatic annotation (unreviewed entries).

Sub-pathway: UDP-alpha-D-glucuronate from UDP-alpha-D-glucose
Step 1 of 1: UDP-glucose 6-dehydrogenase (EC 1.1.1.22). Genes: N788_02610 (A0A087MMI4)
  UDP-alpha-D-glucose + 2 NAD(+) + H2O = UDP-alpha-D-glucuronate + 2 NADH + 3 H(+) [RHEA:23596]

Pathway: UDP-alpha-D-glucuronate biosynthesis (nucleotide-sugar biosynthesis) in Arenimonas donghaensis DSM 18148 = HO3-R19.
